Organism: Elaeis guineensis
Source: MapMan bin assignment (PLAZA 5.0)

Genes assigned to this bin (1):
- p5.00_sc00050_p0054

MapMan bin: Protein biosynthesis > organelle machinery > mitochondrial ribosome > small ribosomal subunit proteome > component mtRPS6
Identifier: 17.7.1.2.5
Parent bin: Protein biosynthesis > organelle machinery > mitochondrial ribosome > small ribosomal subunit proteome
